Prostaglandin G/H synthase 1 (Ptgs1, UniProt P22437)

Organism: Mus musculus
EC: 1.14.99.1
Copies in the complex: 2

Function
Converts arachidonate to prostaglandin H2 (PGH2), a committed step in prostanoid synthesis. Involved in the constitutive production of prostanoids in particular in the stomach and platelets. In gastric epithelial cells, it is a key step in the generation of prostaglandins, such as prostaglandin E2 (PGE2), which plays an important role in cytoprotection. In platelets, it is involved in the generation of thromboxane A2 (TXA2), which promotes platelet activation and aggregation, vasoconstriction and proliferation of vascular smooth muscle cells.

Reactions catalysed
Prostaglandin G2 => Prostaglandin H2 + Water
Arachidonic acid + 2 Oxygen => Prostaglandin G2
Etoposide => Etoposide ortho-quinone

Regulation
Celecoxib inhibits (-) Prostaglandin G/H synthase 1
Ketoprofen inhibits (-) Prostaglandin G/H synthase 1
Ketorolac inhibits (-) Prostaglandin G/H synthase 1